Organism: Setaria viridis
Source: MapMan bin assignment (PLAZA 5.0)

Subunit 1 (2):
LOC117848746, LOC117863374

Subunit 2 (2):
LOC117859914, LOC117863786

MapMan bin: RNA biosynthesis > DNA-dependent RNA polymerase (Pol) complexes > Pol V catalytic components
Identifier: 15.1.5
Parent bin: RNA biosynthesis > DNA-dependent RNA polymerase (Pol) complexes
Child terms with annotated genes: RNA biosynthesis > DNA-dependent RNA polymerase (Pol) complexes > Pol V catalytic components > subunit 1 (2); RNA biosynthesis > DNA-dependent RNA polymerase (Pol) complexes > Pol V catalytic components > subunit 2 (2)
